Vesicle trafficking > post-Golgi trafficking > target membrane fusion > regulation > tethering factor (TNO1)
Calamus simplicifolius, MapMan bin assignment (PLAZA 5.0)

Identifier: 22.3.5.2.2
Parent bin: Vesicle trafficking > post-Golgi trafficking > target membrane fusion > regulation

Genes assigned to this bin (1):
- CALSI_Maker00015549
